Organism: Clostridium cylindrosporum DSM 605. Proteins placed by automatic annotation (unreviewed entries).

Member: 6-carboxytetrahydropterin synthase (EC 4.1.2.50). Genes: queD (CLCY_1c01290, A0A0J8D3Z1), queD (CLCY_3c02920, A0A0J8G2V1)
  7,8-dihydroneopterin 3'-triphosphate + H2O = 6-carboxy-5,6,7,8-tetrahydropterin + triphosphate + acetaldehyde + 2 H(+) [RHEA:27966]
Member: 7-carboxy-7-deazaguanine synthase (EC 4.3.99.3). Genes: queE (CLCY_3c02930, A0A0J8D839)
  6-carboxy-5,6,7,8-tetrahydropterin + H(+) = 7-carboxy-7-carbaguanine + NH4(+) [RHEA:27974]
Member: 7-cyano-7-deazaguanine synthase (EC 6.3.4.20). Genes: queC (CLCY_3c02940, A0A0J8DCQ2)
  7-carboxy-7-carbaguanine + NH4(+) + 2 ATP = 7-cyano-7-carbaguanine + 2 AMP + 2 diphosphate + 2 H(+) [RHEA:27982]

Pathway: 7-cyano-7-deazaguanine biosynthesis (purine metabolism) in Clostridium cylindrosporum DSM 605.
